Tetrahydrofolate interconversion in Methanocella conradii HZ254

Class: One-carbon metabolism. Proteins placed by automatic annotation (unreviewed entries).

Member: glycine hydroxymethyltransferase (EC 2.1.2.1). Genes: glyA (Mtc_0679, H8I8G7)
  (6R)-5,10-methylene-5,6,7,8-tetrahydrofolate + glycine + H2O = (6S)-5,6,7,8-tetrahydrofolate + L-serine [RHEA:15481]
